Organism: Ligilactobacillus salivarius, genome GCF_900094615.1 (Bacilli); 1 of 3 orthologous groups of one pathway present.

- LplA, Lipoate-protein ligase A (COG0095; EC 6.3.1.20): BQ1177_RS05035 (WP_035165664.1, 339 aa)
  L-lysyl-[lipoyl-carrier protein] + (R)-lipoate + ATP = N(6)-[(R)-lipoyl]-L-lysyl-[lipoyl-carrier protein] + AMP + diphosphate + H(+)
Not found in this genome: LipA (COG0320), LipB (COG0321)

Pathway or system: Lipoate biosynthesis.
